xylulose-monophosphate cycle

Organism: Sorghum bicolor
Source: SorghumCyc 1.0.1 (computationally predicted pathway/genome database)

Identifier: P185-PWY
Synonyms: formaldehyde fixation cycle
Pathway class: Formaldehyde Assimilation
Expected taxonomic range: Fungi
Evidence: computational

Reaction steps:
1. formaldehyde + D-xylulose-5-phosphate => dihydroxy-acetone + D-glyceraldehyde-3-phosphate (EC 2.2.1.3; FORMALDEHYDE-TRANSKETOLASE-RXN)
   no enzyme is linked to this step in the database
   follows step 5
2. dihydroxy-acetone + ATP => dihydroxy-acetone-phosphate + ADP (EC 2.7.1.29; GLYCERONE-KINASE-RXN)
   enzyme: 3,4-dihydroxy-2-butanone kinase, putative, expressed, encoded by Sb01g009960.1 (SB01G009960.1)
   enzyme: unnamed (annotated "glycerol metabolic process"), encoded by Sb01g009970.1 (SB01G009970.1)
3. dihydroxy-acetone-phosphate + D-glyceraldehyde-3-phosphate => fructose-1,6-bisphosphate (EC 4.1.2.13; F16ALDOLASE-RXN)
   enzyme: fructose-bisphosphate aldolase, cytoplasmic isozyme 1, putative, expressed, encoded by Sb03g008050.1 (SB03G008050.1), Sb03g043140.1 (SB03G043140.1), Sb10g023850.1 (SB10G023850.1), Sb08g004500.1 (SB08G004500.1), Sb05g004590.1 (SB05G004590.1), Sb04g019020.1 (SB04G019020.1)
   enzyme: fructose-bisphosphate aldolase, encoded by Sb04g001123.1 (SB04G001123.1), Sb01g046740.1 (SB01G046740.1), Sb01g021020.1 (SB01G021020.1)
   enzyme: unnamed (annotated "PENTOSE-P-PWY"), encoded by Sb10g009360.1 (SB10G009360.1)
4. fructose-1,6-bisphosphate + H2O => fructose-6-phosphate + phosphate (EC 3.1.3.11; F16BDEPHOS-RXN)
   enzyme: fructose-1,6-bisphosphatase, chloroplast precursor, putative, expressed, encoded by Sb01g039980.1 (SB01G039980.1), Sb01g039980.2 (SB01G039980.2), Sb03g040900.1 (SB03G040900.1), Sb03g040900.2 (SB03G040900.2), Sb03g040900.3 (SB03G040900.3), Sb10g026540.1 (SB10G026540.1), Sb09g021620.1 (SB09G021620.1), Sb09g021620.2 (SB09G021620.2)
5. fructose-6-phosphate + D-glyceraldehyde-3-phosphate => D-erythrose-4-phosphate + D-xylulose-5-phosphate (EC 2.2.1.1; 2TRANSKETO-RXN)
   enzyme: transketolase, encoded by Sb10g002960.1 (SB10G002960.1), Sb09g020140.1 (SB09G020140.1), Sb02g005410.1 (SB02G005410.1), Sb02g005380.1 (SB02G005380.1)
   enzyme: transketolase, chloroplast precursor, putative, expressed, encoded by Sb10g002220.1 (SB10G002220.1), Sb10g002250.1 (SB10G002250.1), Sb09g005230.1 (SB09G005230.1), Sb06g004280.1 (SB06G004280.1)

Genes (28): Sb01g009960.1, Sb01g009970.1, Sb03g008050.1, Sb03g043140.1, Sb04g001123.1, Sb01g046740.1, Sb01g021020.1, Sb10g009360.1, Sb10g023850.1, Sb08g004500.1, Sb05g004590.1, Sb04g019020.1, Sb01g039980.1, Sb01g039980.2, Sb03g040900.1, Sb03g040900.2, Sb03g040900.3, Sb10g026540.1, Sb09g021620.1, Sb09g021620.2, Sb10g002960.1, Sb09g020140.1, Sb02g005410.1, Sb02g005380.1, Sb10g002220.1, Sb10g002250.1, Sb09g005230.1, Sb06g004280.1
